Glycine cleavage in Gulosibacter molinativorax ON4

Genome GCF_003010915.2 (Actinomycetota); 1 of 5 orthologous groups present.

- Lpd, Dihydrolipoyl dehydrogenase (COG1249; EC 1.8.1.4): GMOLON4_RS01075 (WP_245575498.1, 451 aa), GMOLON4_RS02835 (WP_035731859.1, 473 aa), GMOLON4_RS04265 (WP_026935801.1, 457 aa), GMOLON4_RS07945 (WP_026937355.1, 458 aa), GMOLON4_RS14445 (WP_026937452.1, 477 aa)
  N(6)-[(R)-dihydrolipoyl]-L-lysyl-[protein] + NAD(+) = N(6)-[(R)-lipoyl]-L-lysyl-[protein] + NADH + H(+)
Not found in this genome: GcvP1 (COG0403), GcvP2 (COG1003), GcvT (COG0404), GcvH (COG0509)
